Carbohydrate-active enzymes of one genome, by CAZy family (locus or protein name [GenBank protein]).
Glycoside Hydrolases (GH) in 53 proteins; GlycosylTransferases (GT) in 38 proteins; Carbohydrate Esterases (CE) in 4 proteins; Auxiliary Activitys (AA) in 1 proteins; Carbohydrate-Binding Modules (CBM) in 18 proteins

GH1 (2): O23A_p1252 [ARW81995.1]; O23A_p3169 [ARW83908.1]
GH2 (1): O23A_p3916 [ARW84653.1]
GH3 (1): O23A_p0911 [ARW81658.1]
GH4 (1): O23A_p3722 [ARW84461.1]
GH9 (1): O23A_p2385 [ARW83126.1]
GH13 (6): O23A_p0318 [ARW81070.1]; O23A_p2405 [ARW83146.1]; O23A_p4492 [ARW85229.1]; O23A_p4158 [ARW84895.1]; O23A_p0454 [ARW81206.1]; O23A_p3162 [ARW83901.1]
GH18+CBM5+CBM5 (1): O23A_p2689 [ARW83428.1]
GH19 (1): O23A_p1724 [ARW82467.1]
GH19+CBM5 (1): O23A_p1317 [ARW82060.1]
GH20 (3): O23A_p1945 [ARW82688.1]; O23A_p2388 [ARW83129.1]; O23A_p2043 [ARW82786.1]
GH23 (8): O23A_p2709 [ARW83448.1]; O23A_p1792 [ARW82535.1]; O23A_p1593 [ARW82336.1]; O23A_P3p0007 [ARW85306.1]; O23A_p3140 [ARW83879.1]; O23A_p4024 [ARW84761.1]; O23A_p0453 [ARW81205.1]; O23A_p2010 [ARW82753.1]
GH23+CBM50+CBM50+CBM50 (1): O23A_p2004 [ARW82747.1]
GH32 (1): O23A_p2262 [ARW83005.1]
GH36 (1): O23A_p1676 [ARW82419.1]
GH73 (1): O23A_p0711 [ARW81458.1]
GH77 (1): O23A_p2840 [ARW83579.1]
GH84 (1): O23A_p2099 [ARW82842.1]
GH102 (1): O23A_p1336 [ARW82079.1]
GH103 (3): O23A_p1292 [ARW82035.1]; O23A_p0229 [ARW80983.1]; O23A_p2030 [ARW82773.1]
GH104 (1): O23A_p0790 [ARW81537.1]
GHnc (6): O23A_P3p0037 [ARW85336.1]; O23A_P4p0073 [ARW85441.1]; O23A_p0804 [ARW81551.1]; O23A_p3037 [ARW83776.1]; O23A_p2901 [ARW83640.1]; O23A_p1432 [ARW82175.1]
GT1 (2): O23A_p2780 [ARW83519.1]; O23A_p0209 [ARW80963.1]
GT2 (9): O23A_p3852 [ARW84589.1]; O23A_p0367 [ARW81119.1]; O23A_p3031 [ARW83770.1]; O23A_p3849 [ARW84586.1]; O23A_p3533 [ARW84272.1]; O23A_p3035 [ARW83774.1]; O23A_p1877 [ARW82620.1]; O23A_p0092 [ARW80846.1]; O23A_p2675 [ARW83414.1]
GT4 (2): O23A_p0664 [ARW81411.1]; O23A_p3771 [ARW84510.1]
GT4+CE4 (1): O23A_p3772 [ARW84511.1]
GT5 (1): O23A_p3156 [ARW83895.1]
GT9 (5): O23A_p3531 [ARW84270.1]; O23A_p3534 [ARW84273.1]; O23A_p3596 [ARW84335.1]; O23A_p3776 [ARW84515.1]; O23A_p3775 [ARW84514.1]
GT19 (1): O23A_p2430 [ARW83171.1]
GT25 (1): O23A_p3774 [ARW84513.1]
GT28 (1): O23A_p3235 [ARW83974.1]
GT30 (1): O23A_p3530 [ARW84269.1]
GT35 (1): O23A_p1573 [ARW82316.1]
GT51 (4): O23A_p0291 [ARW81043.1]; O23A_p1865 [ARW82608.1]; O23A_p1286 [ARW82029.1]; O23A_p2813 [ARW83552.1]
GT83 (1): O23A_p2678 [ARW83417.1]
GT84+GH189+GH94 (1): O23A_p2499 [ARW83240.1]
GT104 (1): O23A_p0258 [ARW81010.1]
GT107+GT107 (1): O23A_p1879 (fragment) [ARW82622.1]
GT119 (2): O23A_p3236 [ARW83975.1]; O23A_p0230 [ARW80984.1]
GT121 (1): O23A_p3773 [ARW84512.1]
GTnc (2): O23A_p0365 [ARW81117.1]; O23A_p3840 [ARW84577.1]
CE4+GH153 (1): O23A_p3032 [ARW83771.1]
CE9 (1): O23A_p2046 [ARW82789.1]
CE11 (1): O23A_p3230 [ARW83969.1]
AA10+CBM73 (1): O23A_p3041 [ARW83780.1]
CBM5+GH19+CBM73 (1): O23A_p2687 [ARW83426.1]
CBM34+GH13 (1): O23A_p3866 [ARW84603.1]
CBM41+CBM48+GH13 (1): O23A_p3015 [ARW83754.1]
CBM48+GH13 (3): O23A_p2838 [ARW83577.1]; O23A_p2839 [ARW83578.1]; O23A_p1536 [ARW82279.1]
CBM50 (2): O23A_p3451 [ARW84190.1]; O23A_p2742 [ARW83481.1]
CBM50+CBM50 (1): O23A_p4484 [ARW85221.1]
CBM73+GH18+CBM5 (1): O23A_p0040 [ARW80794.1]
CBMnc (1): O23A_p2970 [ARW83709.1]

This is Aeromonas sp. O23A.